Sphingolipid metabolism - Streptococcus merionis
KEGG pathway smen00600
Organism: Streptococcus merionis (Prokaryotes > Bacteria > Bacilli > Streptococcus)
Derived from the reference map by orthology, which does not show that the pathway is active here.
Class: Metabolism > Lipid metabolism

## Reactions
  Digalactosylceramide => Galactosylceramide. Digalactosylceramide + H2O <=> Galactosylceramide + D-Galactose (R04019, EC 3.2.1.22). Catalysed by alpha-galactosidase: rafA (SAMEA4412692_1784), galA1 (SAMEA4412692_1985).
  Lactosylceramide => Glucosylceramide. Lactosylceramide + H2O <=> Glucosylceramide + D-Galactose (R03355, EC 3.2.1.23). Catalysed by beta-galactosidase: lacZ (SAMEA4412692_2144).
  Gangliotriaosylceramide-II3 sulfate => Lactosylceramide sulfate. Gangliotriaosylceramide-II3 sulfate + H2O <=> Lactosylceramide sulfate + N-Acetyl-D-galactosamine (R12963, EC 3.2.1.52). Catalysed by hexosaminidase: strH_3 (SAMEA4412692_1560).
  Globoside => alpha-D-Galactosyl-(1->4)-beta-D-galactosyl-(1->4)-beta-D-glucosyl-(1<->1)-ceramide. alpha-D-Galactosyl-(1->4)-beta-D-galactosyl-(1->4)-beta-D-glucosyl-(1<->1)-ceramide + N-Acetyl-D-galactosamine <=> Globoside + H2O (R04184, EC 3.2.1.52). Catalysed by hexosaminidase: strH_3.
  alpha-D-Galactosyl-(1->4)-beta-D-galactosyl-(1->4)-beta-D-glucosyl-(1<->1)-ceramide => Lactosylceramide. alpha-D-Galactosyl-(1->4)-beta-D-galactosyl-(1->4)-beta-D-glucosyl-(1<->1)-ceramide + H2O <=> D-Galactose + Lactosylceramide (R03618, EC 3.2.1.22). Catalysed by alpha-galactosidase: rafA, galA1.
  N-Acetyl-D-galactosaminyl-(N-acetylneuraminyl)-D-galactosyl-D-glucosylceramide => GM3. N-Acetyl-D-galactosaminyl-(N-acetylneuraminyl)-D-galactosyl-D-glucosylceramide + H2O <=> GM3 + N-Acetyl-D-galactosamine (R04586, EC 3.2.1.52). Catalysed by hexosaminidase: strH_3.
  GA2 => Lactosylceramide. GA2 + H2O <=> Lactosylceramide + N-Acetyl-D-galactosamine (R03492, EC 3.2.1.52). Catalysed by hexosaminidase: strH_3.
